Pathway: ECM-receptor interaction - Bicyclus anynana (squinting bush brown)
KEGG pathway bany04512
Organism: Bicyclus anynana (squinting bush brown) (Eukaryotes > Animals > Insects > Lepidoptera)
Genes are placed on KEGG's reference pathway by orthology. The organism may not use every step.
Class: Environmental Information Processing > Signaling molecules and interaction

## Interactions and regulation (reference wiring, genes placed by orthology)
CPR146 group (CPR146, Col4a1, vkg, 112050353 [COL2A]) activates mys.
LanB2/LanB1/LanA activates mys.
CPR146 group activates mys.
LanB2/LanB1/LanA activates mys.
LanB2/LanB1/LanA activates mys.
Tsp activates mys.
CPR146 group activates mys.
CPR146 group activates mys.
LanB2/LanB1/LanA activates mys.
LanB2/LanB1/LanA activates 112047929 [SV2] group (112047929 [SV2], 112048521 [SV2], 112050036 [SV2], 112050514 [SV2], 112052444 [SV2]).
CPR146 group activates mys.
CPR146 group activates mys.
LanB2/LanB1/LanA activates mys.
LanB2/LanB1/LanA activates Dg.
112053591 [AGRN] activates Dg.
LanB2/LanB1/LanA activates the complex of mew + mys.

## Genes
112050353: LOW QUALITY PROTEIN: collagen alpha-1(I) chain [K19719]
CPR146 (112046859): uncharacterized PE-PGRS family protein PE_PGRS54-like [K06237]
Col4a1 (112053362): collagen alpha-1(IV) chain [K06237]
vkg (112053368): collagen alpha-1(IV) chain [K06237]
LanA (112045853): laminin subunit alpha [K06240]
LanB1 (112053513): laminin subunit beta-1 [K05636]
LanB2 (112045857): laminin subunit gamma-1 [K05635]
Tsp (112047162): cartilage oligomeric matrix protein [K04659]
112053591: agrin isoform X1 [K06254]
112043574: integrin alpha-PS5 [K06483]
112043582: integrin alpha-4 [K06483]
mew (112055766): integrin alpha-PS1 isoform X1 [K06583]
mys (112050077): integrin beta-PS [K05719]
112047929: synaptic vesicle glycoprotein 2B [K06258]
112048521: synaptic vesicle glycoprotein 2C isoform X1 [K06258]
112050036: synaptic vesicle glycoprotein 2A [K06258]
112050514: synaptic vesicle glycoprotein 2C [K06258]
112052444: synaptic vesicle glycoprotein 2C [K06258]
Dg (112057974): dystroglycan 1 isoform X2 [K06265]
